Organism: Arabidopsis thaliana
Source: MapMan bin assignment (MapMan store resource 532)

UFM1-specific protease (1):
- AT3G48380 (Peptidase C78, ubiquitin fold modifier-specific peptidase 1/ 2)

MapMan bin: Protein homeostasis > ubiquitin-proteasome system > ubiquitin-fold protein deconjugation > UFM deconjugation
Identifier: 19.2.3.4
Parent bin: Protein homeostasis > ubiquitin-proteasome system > ubiquitin-fold protein deconjugation
Child terms with annotated genes: Protein homeostasis > ubiquitin-proteasome system > ubiquitin-fold protein deconjugation > UFM deconjugation > UFM1-specific protease (1)
